Pathway: MAPK signaling pathway - Lemur catta (Ring-tailed lemur)
KEGG pathway lcat04010
Organism: Lemur catta (Ring-tailed lemur) (Eukaryotes > Animals > Mammals > Primates)
Derived from the reference map by orthology, which does not show that the pathway is active here.
Class: Environmental Information Processing > Signal transduction

The mitogen-activated protein kinase (MAPK) cascade is a highly conserved module that is involved in various cellular functions, including cell proliferation, differentiation and migration. Mammals express at least four distinctly regulated groups of MAPKs, extracellular signal-related kinases (ERK)-1/2, Jun amino-terminal kinases (JNK1/2/3), p38 proteins (p38alpha/beta/gamma/delta) and ERK5, that are activated by specific MAPKKs: MEK1/2 for ERK1/2, MKK3/6 for the p38, MKK4/7 (JNKK1/2) for the JNKs, and MEK5 for ERK5. Each MAPKK, however, can be activated by more than one MAPKKK, increasing the complexity and diversity of MAPK signalling. Presumably each MAPKKK confers responsiveness to distinct stimuli. For example, activation of ERK1/2 by growth factors depends on the MAPKKK c-Raf, but other MAPKKKs may activate ERK1/2 in response to pro-inflammatory stimuli.

Interactions and regulation (reference wiring, genes placed by orthology):
  Key: -> activation, -| inhibition, => induced expression, =| repressed expression, --- binding, -+- dissociation, ..> indirect effect, -/- lost interaction, ... state change.
  3',5'-Cyclic AMP -> RAPGEF2/123638794 [RAPGEF2]/123638804 [RAPGEF2]; PRKACB/PRKACA
  RAPGEF2/123638794 [RAPGEF2]/123638804 [RAPGEF2] -> HRAS group (HRAS, KRAS, NRAS, RRAS, RRAS2, MRAS)
  HRAS group -> BRAF; RAF1; ARAF
  HRAS group is linked to MAP3K1 (relation type not given)
  ARAF -> MAP2K1; MAP2K2 (phosphorylation)
  MAP2K2 phosphorylates MAPK1/MAPK3
  MAPK1/MAPK3 --- LAMTOR3/123637959 [LAMTOR3]
  MAPK1/MAPK3 phosphorylates MAPT, STMN1, PLA2G4A group (PLA2G4A, PLA2G4B, PLA2G4E, PLA2G4D, PLA2G4F), MKNK2/MKNK1, RPS6KA2/RPS6KA1, ELK1, ELK4 and the complex of MYC + MAX
  LAMTOR3/123637959 [LAMTOR3] --- MAP2K1; MAP2K2
  MAP2K1 phosphorylates MAPK1/MAPK3
  RPS6KA2/RPS6KA1 phosphorylates ATF4
  MKNK2/MKNK1 phosphorylates ATF4
  RAF1 phosphorylates MAP2K1 and MAP2K2
  BRAF phosphorylates MAP2K1 and MAP2K2
  MAP3K1 phosphorylates CHUK/IKBKB/IKBKG, MAP2K4, MAP2K1 and MAP2K2
  CHUK/IKBKB/IKBKG ..> NFKB1 group (NFKB1, NFKB2, RELA, RELB)
  MAP2K4 --- MAPK8IP3; CRK/CRKL; FLNA; ARRB2/ARRB1
  MAP2K4 phosphorylates MAPK9/MAPK10/MAPK8
  MAPK8IP3 --- MAP3K1
  MAPK9/MAPK10/MAPK8 --- MAPK8IP3; CRK/CRKL
  MAPK9/MAPK10/MAPK8 phosphorylates JUN/FOS, JUND, ELK1 and TP53
  MAPK9/MAPK10/MAPK8 -| NFATC1; NFATC3 (phosphorylation)
  PRKACB/PRKACA phosphorylates RAP1A/RAP1B
  RAP1A/RAP1B -> BRAF
  Diacylglycerol -> PRKCA/PRKCB/PRKCG; PRKACB/PRKACA
  PRKCA/PRKCB/PRKCG phosphorylates HRAS group and RAF1
  CACNA1A group (CACNA1A, CACNA1B, CACNA1C, CACNA1D, CACNA1E, CACNA1F, CACNA1G, CACNA1H, CACNA1I, CACNA1S, CACNA2D1, CACNA2D2, CACNA2D3, CACNA2D4, CACNB1, CACNB2, CACNB3, CACNB4, CACNG1, CACNG2, CACNG3, CACNG4, CACNG5, CACNG6, CACNG7, CACNG8) is linked to RASGRF1/RASGRF2 and RASGRP1 group (RASGRP1, RASGRP2, RASGRP3, RASGRP4) via Calcium cation
  RASGRP1 group -> HRAS group
  RASGRF1/RASGRF2 -> HRAS group
  EGF group (EGF, TGFA, EREG, AREG, FGF1, FGF2, FGF7, FGF20, FGF17, FGF5, FGF22, FGF18, FGF6, FGF4, FGF3, FGF10, FGF9, FGF8, FGF19, FGF21, FGF23, NGF, BDNF, NTF3, NTF4, INS, IGF1, IGF2, PDGFA, PDGFB, PDGFC, PDGFD, CSF1, KITLG, VEGFA, VEGFB, PGF, VEGFD, VEGFC, HGF, ANGPT1, ANGPT2, ANGPT4, EFNA2, EFNA3, EFNA4, EFNA1, EFNA5, GDNF, NRTN, ARTN, PSPN) -> EGFR group (EGFR, ERBB2, ERBB3, ERBB4, FGFR1, FGFR2, FGFR3, FGFR4, NGFR, NTRK1, NTRK2, INSR, IGF1R, PDGFRA, PDGFRB, CSF1R, KIT, FLT3, FLT1, FLT4, KDR, MET, TEK, EPHA2, RET, 123634791 [NTRK1])
  GNA12/GNG12/GNG14 -> RASA2
  RASA2 -| HRAS group
  SOS1/SOS2 --- GRB2
  SOS1/SOS2 -> HRAS group
  GRB2 --- EGFR group
  NF1 -| HRAS group
  RASA1 -| HRAS group
  PTPRR group (PTPRR, PTPN5, PTPN7, DUSP3) -| MAPK1/MAPK3 (dephosphorylation)
  DUSP1 group (DUSP1, DUSP7, DUSP4, DUSP2, DUSP16, DUSP8, DUSP5, DUSP6, DUSP9, DUSP10) -| MAPK1/MAPK3 (dephosphorylation)
  HSPA8 group (HSPA8, 123631751 [HSPA1_6_8], 123631752 [HSPA1_6_8], 123631753 [HSPA1_6_8], 123647169 [HSPA1_6_8], 123648561 [HSPA1_6_8]) -| MAPK9/MAPK10/MAPK8
  PPP3CC group (PPP3CC, PPP3CA, PPP3CB, PPP3R1, PPP3R2) dephosphorylates NFATC1 and NFATC3
  the complex of SRF + ELK4 + ELK1 => FOS
  SRF --- ELK1; ELK4
  RAC1 group (RAC1, CDC42, RAC2, RAC3) -> MAP3K1; PAK1/PAK2
  PAK1/PAK2 phosphorylates MAP3K2/MAP3K3
  MAP4K4 phosphorylates MAP3K1
  MAP4K3 phosphorylates MAP3K1
  MAP3K9/MAP3K10/MAP3K21 phosphorylates MAP2K7
  MAP2K7 --- MAPK8IP3
  MAP2K7 phosphorylates MAPK9/MAPK10/MAPK8
  MAP3K8 phosphorylates MAP3K14, CHUK/IKBKB/IKBKG, MAP2K1 and MAP2K2
  MAP3K14 ..> NFKB1 group
  MAP3K14 phosphorylates CHUK/IKBKB/IKBKG
  PPM1A -| MAP2K3; MAP2K6; MAP2K7; MAP2K4 (dephosphorylation)
  MAP2K6 phosphorylates MAPK14 group (MAPK14, MAPK13, MAPK12, MAPK11)
  MAPK14 group phosphorylates ATF2, ELK1, TP53, ELK4, DDIT3, MAX, MEF2C, MAPKAPK5, MAPKAPK2/MAPKAPK3, RPS6KA5/RPS6KA4 and CDC25B
  RPS6KA5/RPS6KA4 phosphorylates ATF4
  MAPKAPK2/MAPKAPK3 phosphorylates HSPB1 and ATF4
  MAPKAPK5 phosphorylates HSPB1
  MAP2K3 phosphorylates MAPK14 group
  MAPK8IP1/MAPK8IP2 --- MAPK9/MAPK10/MAPK8; MAP2K7; MAP3K11; MAP4K1
  MAP4K1 phosphorylates MAP3K11
  MAP3K11 --- MAPK8IP3
  MAP3K11 phosphorylates MAP2K7
  DUSP7 group (DUSP7, DUSP4, DUSP2, DUSP16, DUSP8, DUSP5, DUSP9, DUSP10) -| MAPK9/MAPK10/MAPK8; MAPK14 group (dephosphorylation)
  MECOM -| MAPK9/MAPK10/MAPK8
  TNF -> TNFRSF1A
  TNFRSF1A is linked to TRADD (relation type not given)
  TRADD -> TRAF2
  TRADD -> CASP3 (indirect effect)
  CASP3 -> STK4/STK3/123637104 [STK3]; PAK1/PAK2; MAP3K1
  TRAF2 -> MAP4K2; MAP3K5; MAP3K1; TAB1
  TAB1 -> MAP3K7
  MAP3K7 phosphorylates MAP3K14, CHUK/IKBKB/IKBKG, MAP2K3, MAP2K6 and NLK
  MAP3K5 phosphorylates MAP2K3 and MAP2K6
  IL1A/IL1B -> IL1R1/IL1RAP
  IL1R1/IL1RAP -> MYD88
  MYD88 -> IRAK1/IRAK4
  IRAK1/IRAK4 -> TRAF6 (indirect effect)
  TRAF6 --- TAB1
  FASLG -> FAS
  FAS -> DAXX
  DAXX -> MAP3K5
  TGFB1/TGFB2/TGFB3 -> TGFBR2/TGFBR1
  TGFBR2/TGFBR1 -> DAXX
  Lipopolysaccharide -> CD14
  CD14 ..> TAB1
  MAP3K12/MAP3K13 phosphorylates MAP2K7
  MAP3K20 phosphorylates MAP2K7
  MAP3K6 phosphorylates MAP2K3 and MAP2K6
  AKT2/AKT3/AKT1 -| MAP3K5; MAP2K4 (phosphorylation)
  PTPRR group -| MAPK9/MAPK10/MAPK8; MAPK14 group (dephosphorylation)
  GADD45B/GADD45A/GADD45G -> MAP3K4
  MAP3K4 -> MAP2K3; MAP2K6 (phosphorylation)
  TAB2 --- TRAF6
  TAB2 -> MAP3K7
  ECSIT --- TRAF6
  TAOK1/TAOK3/TAOK2 -> MAP2K3; MAP2K6 (phosphorylation)
  PPM1B -| MAP3K7 (dephosphorylation)
  PPP5C -| MAP3K5 (dephosphorylation)
  MAP2K5 phosphorylates MAPK7
  MAPK7 phosphorylates NR4A1

Genes:
  CACNA1G (123620133): LOW QUALITY PROTEIN: voltage-dependent T-type calcium channel subunit alpha-1G [K04854]
  CACNG4 (123620213): voltage-dependent calcium channel gamma-4 subunit [K04869]
  TAOK1 (123620248): serine/threonine-protein kinase TAO1 [K04429; EC 2.7.11.1]
  NLK (123620293): serine/threonine-protein kinase NLK isoform X1 [K04468; EC 2.7.11.24]
  NF1 (123620303): neurofibromin isoform X1 [K08052]
  MAPT (123620566): microtubule-associated protein tau isoform X1 [K04380]
  MAP3K3 (123620590): mitogen-activated protein kinase kinase kinase 3 isoform X1 [K04421; EC 2.7.11.25]
  CRK (123620702): adapter molecule crk isoform X1 [K04438]
  NGFR (123620742): tumor necrosis factor receptor superfamily member 16 isoform X1 [K02583]
  CACNB1 (123620820): voltage-dependent L-type calcium channel subunit beta-1 isoform X1 [K04862]
  ERBB2 (123620839): receptor tyrosine-protein kinase erbB-2 isoform X1 [K05083; EC 2.7.10.1]
  DUSP3 (123621006): dual specificity protein phosphatase 3 isoform X1 [K17614; EC 3.1.3.16, 3.1.3.48]
  MAP3K14 (123621038): mitogen-activated protein kinase kinase kinase 14 isoform X1 [K04466; EC 2.7.11.25]
  PRKCA (123621118): protein kinase C alpha type isoform X1 [K02677; EC 2.7.11.13]
  MAPK7 (123621221): mitogen-activated protein kinase 7 isoform X1 [K04464; EC 2.7.11.24]
  MAP2K4 (123621224): dual specificity mitogen-activated protein kinase kinase 4 isoform X1 [K04430; EC 2.7.12.2]
  ARRB2 (123621227): beta-arrestin-2 isoform X1 [K04439]
  NFATC1 (123621580): nuclear factor of activated T-cells, cytoplasmic 1 isoform X1 [K04446]
  FLT4 (123621678): vascular endothelial growth factor receptor 3 isoform X1 [K05097; EC 2.7.10.1]
  MAPK9 (123621799): mitogen-activated protein kinase 9 isoform X1 [K04440; EC 2.7.11.24]
  RASGRP1 (123621915): RAS guanyl-releasing protein 1 isoform X1 [K04350]
  FGF7 (123622454): fibroblast growth factor 7 [K04358]
  ANGPT4 (123622470): angiopoietin-4 [K05467]
  CDC25B (123622553): M-phase inducer phosphatase 2 [K05866; EC 3.1.3.48]
  STK4 (123622631): serine/threonine-protein kinase 4 isoform X1 [K04411]
  FGFR3 (123622909): fibroblast growth factor receptor 3 isoform X1 [K05094; EC 2.7.10.1]
  CACNA2D3 (123623160): voltage-dependent calcium channel subunit alpha-2/delta-3 [K04860]
  CACNA1D (123623167): voltage-dependent L-type calcium channel subunit alpha-1D [K04851]
  DUSP7 (123623206): dual specificity protein phosphatase 7 [K04459; EC 3.1.3.16, 3.1.3.48]
  MAPKAPK3 (123623228): MAP kinase-activated protein kinase 3 isoform X1 [K04444; EC 2.7.11.1]
  CACNA2D2 (123623233): voltage-dependent calcium channel subunit alpha-2/delta-2 isoform X1 [K04859]
  FGFR4 (123623468): fibroblast growth factor receptor 4 isoform X1 [K05095; EC 2.7.10.1]
  RRAS (123623815): ras-related protein R-Ras [K07829]
  NTF4 (123623840): neurotrophin-4 [K12457]
  FGF21 (123623856): fibroblast growth factor 21 [K22429]
  PPP5C (123623923): serine/threonine-protein phosphatase 5 [K04460; EC 3.1.3.16]
  RELB (123623971): transcription factor RelB isoform X1 [K09253]
  TGFB1 (123624079): transforming growth factor beta-1 proprotein isoform X1 [K13375]
  CACNG8 (123624185): voltage-dependent calcium channel gamma-8 subunit [K04873]
  AKT2 (123624322): RAC-beta serine/threonine-protein kinase isoform X1 [K04456; EC 2.7.11.1]
  MAP3K10 (123624324): mitogen-activated protein kinase kinase kinase 10 [K04418; EC 2.7.11.25]
  MAP4K1 (123624372): mitogen-activated protein kinase kinase kinase kinase 1 isoform X1 [K04408; EC 2.7.11.1]
  RASGRP4 (123624374): RAS guanyl-releasing protein 4 [K12363]
  PRKCG (123624654): LOW QUALITY PROTEIN: protein kinase C gamma type [K19663; EC 2.7.11.13]
  CACNG7 (123624656): voltage-dependent calcium channel gamma-7 subunit [K04872]
  CACNG6 (123624657): voltage-dependent calcium channel gamma-6 subunit isoform X1 [K04871]
  EREG (123624720): proepiregulin [K09784]
  AREG (123624721): amphiregulin [K09782]
  MAP3K8 (123624815): mitogen-activated protein kinase kinase kinase 8 [K04415; EC 2.7.11.25]
  PDGFRA (123624835): platelet-derived growth factor receptor alpha [K04363; EC 2.7.10.1]
  KIT (123624843): mast/stem cell growth factor receptor Kit isoform X1 [K05091; EC 2.7.10.1]
  KDR (123624844): vascular endothelial growth factor receptor 2 isoform X1 [K05098; EC 2.7.10.1]
  NFATC3 (123625176): nuclear factor of activated T-cells, cytoplasmic 3 isoform X1 [K17333]
  TRADD (123625188): tumor necrosis factor receptor type 1-associated DEATH domain protein isoform X1 [K03171]
  CACNB2 (123625737): voltage-dependent L-type calcium channel subunit beta-2 isoform X1 [K04863]
  MAPKAPK5 (123626042): MAP kinase-activated protein kinase 5 isoform X1 [K04442; EC 2.7.11.1]
  TAOK3 (123626149): serine/threonine-protein kinase TAO3 [K04429; EC 2.7.11.1]
  MAPK1 (123626228): mitogen-activated protein kinase 1 [K04371; EC 2.7.11.24]
  CRKL (123626242): crk-like protein isoform X1 [K04438]
  FGF20 (123626358): fibroblast growth factor 20 [K04358]
  DUSP4 (123626458): dual specificity protein phosphatase 4 [K04459; EC 3.1.3.16, 3.1.3.48]
  PPP3CC (123626515): serine/threonine-protein phosphatase 2B catalytic subunit gamma isoform isoform X1 [K04348; EC 3.1.3.16]
  ANGPT2 (123626572): angiopoietin-2 isoform X1 [K05466]
  IKBKB (123626609): inhibitor of nuclear factor kappa-B kinase subunit beta isoform X1 [K07209; EC 2.7.11.10]
  FGFR1 (123626670): fibroblast growth factor receptor 1 isoform X1 [K04362; EC 2.7.10.1]
  FGF17 (123626704): fibroblast growth factor 17 [K04358]
  PLA2G4A (123626765): cytosolic phospholipase A2 [K16342; EC 3.1.1.4]
  CACNA1S (123626819): voltage-dependent L-type calcium channel subunit alpha-1S [K04857]
  TGFB2 (123626839): transforming growth factor beta-2 proprotein isoform X1 [K13376]
  PTPN7 (123626949): tyrosine-protein phosphatase non-receptor type 7 isoform X1 [K18019; EC 3.1.3.48]
  CACNA1E (123627022): voltage-dependent R-type calcium channel subunit alpha-1E isoform X1 [K04852]
  ELK4 (123627110): ETS domain-containing protein Elk-4 [K04376]
  MAPKAPK2 (123627136): MAP kinase-activated protein kinase 2 [K04443; EC 2.7.11.1]
  MYD88 (123627174): myeloid differentiation primary response protein MyD88 [K04729]
  NFKB1 (123627206): nuclear factor NF-kappa-B p105 subunit isoform X1 [K02580]
  PPP3CA (123627290): serine/threonine-protein phosphatase 2B catalytic subunit alpha isoform isoform X1 [K04348; EC 3.1.3.16]
  MAPK10 (123627295): mitogen-activated protein kinase 10 isoform X1 [K04440; EC 2.7.11.24]
  LAMTOR3 (123627360): ragulator complex protein LAMTOR3 [K04370]
  FGF5 (123627370): fibroblast growth factor 5 isoform X1 [K04358]
  MAP3K21 (123627457): mitogen-activated protein kinase kinase kinase 21 [K17534; EC 2.7.11.25]
  DUSP10 (123627492): dual specificity protein phosphatase 10 [K20216; EC 3.1.3.16, 3.1.3.48]
  AKT3 (123627566): RAC-gamma serine/threonine-protein kinase isoform X1 [K04456; EC 2.7.11.1]
  EGF (123627755): pro-epidermal growth factor isoform X1 [K04357]
  TGFBR2 (123627989): TGF-beta receptor type-2 isoform X1 [K04388; EC 2.7.11.30]
  VEGFD (123628106): vascular endothelial growth factor D isoform X1 [K05449]
  DUSP9 (123628455): dual specificity protein phosphatase 9 [K18498; EC 3.1.3.16, 3.1.3.48]
  IRAK1 (123628474): interleukin-1 receptor-associated kinase 1 [K04730; EC 2.7.11.1]
  FLNA (123628484): filamin-A isoform X1 [K04437]
  IKBKG (123628501): NF-kappa-B essential modulator isoform X1 [K07210]
  ELK1 (123628633): ETS domain-containing protein Elk-1 isoform X1 [K04375]
  ARAF (123628637): serine/threonine-protein kinase A-Raf isoform X1 [K08845; EC 2.7.11.1]
  CACNA1F (123628833): voltage-dependent L-type calcium channel subunit alpha-1F isoform X1 [K04853]
  PLA2G4B (123629407): cytosolic phospholipase A2 beta isoform X1 [K16342; EC 3.1.1.4]
  MRAS (123629770): ras-related protein M-Ras isoform X1 [K07831]
  RASA2 (123630043): ras GTPase-activating protein 2 isoform X1 [K08053]
  PLA2G4E (123630054): cytosolic phospholipase A2 epsilon isoform X1 [K16342; EC 3.1.1.4]
  PLA2G4D (123630120): cytosolic phospholipase A2 delta [K16342; EC 3.1.1.4]
  PLA2G4F (123630132): cytosolic phospholipase A2 zeta isoform X1 [K16342; EC 3.1.1.4]
  MECOM (123630238): histone-lysine N-methyltransferase MECOM isoform X1 [K04462; EC 2.1.1.367]
  MAP3K13 (123630347): mitogen-activated protein kinase kinase kinase 13 [K04422; EC 2.7.11.25]
  IL1RAP (123630388): interleukin-1 receptor accessory protein isoform X1 [K04723]
  PAK2 (123630427): serine/threonine-protein kinase PAK 2 [K04410; EC 2.7.11.1]
  CACNA1H (123631435): LOW QUALITY PROTEIN: voltage-dependent T-type calcium channel subunit alpha-1H [K04855]
  MAPK8IP3 (123631456): C-Jun-amino-terminal kinase-interacting protein 3 isoform X1 [K04436]
  GNA12 (123631510): guanine nucleotide-binding protein subunit alpha-12 [K04346]
  RAC1 (123631548): ras-related C3 botulinum toxin substrate 1 [K04392]
  MAP2K1 (123631625): dual specificity mitogen-activated protein kinase kinase 1 [K04368; EC 2.7.12.2]
  TNF (123631724): tumor necrosis factor [K03156]
  MAP2K5 (123631726): dual specificity mitogen-activated protein kinase kinase 5 isoform X1 [K04463; EC 2.7.12.2]
  123631751: heat shock 70 kDa protein 1-like isoform X1 [K03283]
  123631752: heat shock 70 kDa protein 1-like [K03283]
  123631753: heat shock 70 kDa protein 1 [K03283]
  DAXX (123631832): death domain-associated protein 6 [K02308]
  SRF (123631905): serum response factor [K04378]
  VEGFA (123631928): vascular endothelial growth factor A [K05448]
  FGF22 (123632208): fibroblast growth factor 22 [K04358]
  PRKCB (123632490): protein kinase C beta type isoform X1 [K19662; EC 2.7.11.13]
  CACNG3 (123632491): voltage-dependent calcium channel gamma-3 subunit [K04868]
  PDGFA (123632534): platelet-derived growth factor subunit A isoform X1 [K04359]
  HSPB1 (123632591): heat shock protein beta-1 [K04455]
  TAOK2 (123632765): serine/threonine-protein kinase TAO2 isoform X1 [K04429; EC 2.7.11.1]
  MAPK3 (123632778): mitogen-activated protein kinase 3 isoform X1 [K04371; EC 2.7.11.24]
  EFNA2 (123632816): ephrin-A2 [K05462]
  MAPK14 (123632869): mitogen-activated protein kinase 14 isoform X1 [K04441; EC 2.7.11.24]
  MAPK13 (123632871): mitogen-activated protein kinase 13 [K04441; EC 2.7.11.24]
  MKNK2 (123632976): MAP kinase-interacting serine/threonine-protein kinase 2 isoform X1 [K04372; EC 2.7.11.1]
  MAP3K7 (123633076): mitogen-activated protein kinase kinase kinase 7 isoform X1 [K04427; EC 2.7.11.25]
  GADD45B (123633177): growth arrest and DNA damage-inducible protein GADD45 beta isoform X1 [K04402]
  MAP3K5 (123633303): mitogen-activated protein kinase kinase kinase 5 isoform X1 [K04426; EC 2.7.11.25]
  TAB2 (123633357): TGF-beta-activated kinase 1 and MAP3K7-binding protein 2 [K04404]
  MAP3K4 (123633438): mitogen-activated protein kinase kinase kinase 4 isoform X1 [K04428; EC 2.7.11.25]
  RPS6KA2 (123633454): ribosomal protein S6 kinase alpha-2 isoform X1 [K04373; EC 2.7.11.1]
  MAP2K2 (123633879): dual specificity mitogen-activated protein kinase kinase 2 [K04369; EC 2.7.12.2]
  EFNA3 (123634049): ephrin-A3 isoform X1 [K05462]
  EFNA4 (123634050): ephrin-A4 isoform X1 [K05462]
  EFNA1 (123634052): ephrin-A1 isoform X1 [K05462]
  MKNK1 (123634173): MAP kinase-interacting serine/threonine-protein kinase 1 isoform X1 [K04372; EC 2.7.11.1]
  ARTN (123634238): artemin isoform X1 [K25415]
  MAP3K6 (123634336): mitogen-activated protein kinase kinase kinase 6 isoform X1 [K04425; EC 2.7.11.25]
  RPS6KA1 (123634356): ribosomal protein S6 kinase alpha-1 isoform X1 [K04373; EC 2.7.11.1]
  STMN1 (123634382): stathmin isoform X1 [K04381]
  FASLG (123634668): tumor necrosis factor ligand superfamily member 6 [K04389]
  NTRK1 (123634790): high affinity nerve growth factor receptor [K03176; EC 2.7.10.1]
  123634791: high affinity nerve growth factor receptor-like [K03176; EC 2.7.10.1]
  ECSIT (123634793): evolutionarily conserved signaling intermediate in Toll pathway, mitochondrial [K04405]
  CSF1 (123635010): macrophage colony-stimulating factor 1 isoform X1 [K05453]
  RAP1A (123635037): ras-related protein Rap-1A [K04353]
  NRAS (123635081): GTPase NRas [K07828]
  NGF (123635087): beta-nerve growth factor isoform X1 [K02582]
  PRKACB (123635476): cAMP-dependent protein kinase catalytic subunit beta isoform X1 [K04345; EC 2.7.11.11]
  MAP2K7 (123635482): dual specificity mitogen-activated protein kinase kinase 7 isoform X1 [K04431; EC 2.7.12.2]
  GNG12 (123635536): guanine nucleotide-binding protein G(I)/G(S)/G(O) subunit gamma-12 [K04347]
  GADD45A (123635537): growth arrest and DNA damage-inducible protein GADD45 alpha [K04402]
  JUN (123635592): transcription factor AP-1 [K04448]
  INSR (123635850): insulin receptor isoform X1 [K04527; EC 2.7.10.1]
  CDC42 (123635868): cell division control protein 42 homolog [K04393]
  EPHA2 (123635942): ephrin type-A receptor 2 isoform X1 [K05103; EC 2.7.10.1]
  PSPN (123636107): persephin [K25416]
  IL1A (123636470): interleukin-1 alpha [K04383]
  DUSP2 (123636474): dual specificity protein phosphatase 2 [K04459; EC 3.1.3.16, 3.1.3.48]
  NRTN (123636477): neurturin [K25414]
  RASGRP3 (123636786): ras guanyl-releasing protein 3 isoform X1 [K12362]
  SOS1 (123636823): son of sevenless homolog 1 isoform X1 [K03099]
  MAP4K3 (123636828): mitogen-activated protein kinase kinase kinase kinase 3 isoform X1 [K04406; EC 2.7.11.1]
  PPM1B (123636864): protein phosphatase 1B isoform X1 [K04461; EC 3.1.3.16]
  PPP3R1 (123636996): calcineurin subunit B type 1 [K06268]
  TGFA (123637024): protransforming growth factor alpha isoform X1 [K08774]
  123637104: serine/threonine-protein kinase 3-like [K04412]
  GNG14 (123637148): LOW QUALITY PROTEIN: putative guanine nucleotide-binding protein G(I)/G(S)/G(O) subunit gamma-14 [K04347]
  IL1B (123637166): interleukin-1 beta [K04519]
  MAP4K4 (123637262): mitogen-activated protein kinase kinase kinase kinase 4 isoform X1 [K04407; EC 2.7.11.1]
  IL1R1 (123637267): interleukin-1 receptor type 1 [K04386]
  CACNA1A (123637429): voltage-dependent P/Q-type calcium channel subunit alpha-1A isoform X1 [K04344]
  PRKACA (123637748): cAMP-dependent protein kinase catalytic subunit alpha isoform X1 [K04345; EC 2.7.11.11]
  CD14 (123637863): monocyte differentiation antigen CD14 [K04391]
  FGF1 (123637917): fibroblast growth factor 1 [K18496]
  DUSP1 (123637948): dual specificity protein phosphatase 1 [K21278; EC 3.1.3.16, 3.1.3.48]
  123637959: ragulator complex protein LAMTOR3 [K04370]
  FGF18 (123637964): fibroblast growth factor 18 [K04358]
  PDGFRB (123638073): platelet-derived growth factor receptor beta isoform X1 [K05089; EC 2.7.10.1]
  CSF1R (123638075): macrophage colony-stimulating factor 1 receptor [K05090; EC 2.7.10.1]
  RAF1 (123638125): RAF proto-oncogene serine/threonine-protein kinase isoform X1 [K04366; EC 2.7.11.1]
  PDGFC (123638516): platelet-derived growth factor C [K05450]
  RAPGEF2 (123638526): rap guanine nucleotide exchange factor 2 isoform X1 [K08018]
  CASP3 (123638644): caspase-3 isoform X1 [K02187; EC 3.4.22.56]
  VEGFC (123638671): vascular endothelial growth factor C [K05449]
  123638794: Rap guanine nucleotide exchange factor 2 [K08018]
  123638804: Rap guanine nucleotide exchange factor 2 [K08018]
  FGF2 (123638827): LOW QUALITY PROTEIN: fibroblast growth factor 2 [K18497]
  JUND (123638832): transcription factor jun-D [K04449]
  PDGFB (123639237): platelet-derived growth factor subunit B isoform X1 [K17386]
  RAC2 (123639294): ras-related C3 botulinum toxin substrate 2 isoform X1 [K07860]
  IGF1 (123639374): insulin-like growth factor I isoform X1 [K05459]
  DUSP6 (123639464): dual specificity protein phosphatase 6 isoform X1 [K21946; EC 3.1.3.16, 3.1.3.48]
  KITLG (123639466): kit ligand isoform X1 [K05461]
  PTPRR (123639519): receptor-type tyrosine-protein phosphatase R [K04458; EC 3.1.3.48]
  RAP1B (123639540): ras-related protein Rap-1b [K07836]
  DDIT3 (123639606): DNA damage-inducible transcript 3 protein [K04452]
  ERBB3 (123639666): receptor tyrosine-protein kinase erbB-3 [K05084; EC 2.7.10.1]
  MAP3K12 (123639759): mitogen-activated protein kinase kinase kinase 12 isoform X1 [K04423; EC 2.7.11.25]
  NR4A1 (123639819): nuclear receptor subfamily 4 group A member 1 [K04465]
  IRAK4 (123639836): interleukin-1 receptor-associated kinase 4 isoform X1 [K04733; EC 2.7.11.1]
  KRAS (123639921): GTPase KRas [K07827]
  DUSP16 (123639995): dual specificity protein phosphatase 16 [K04459; EC 3.1.3.16, 3.1.3.48]
  TNFRSF1A (123640135): tumor necrosis factor receptor superfamily member 1A [K03158]
  FGF23 (123640148): fibroblast growth factor 23 [K22428]
  CACNA1C (123640189): voltage-dependent L-type calcium channel subunit alpha-1C isoform X1 [K04850]
  CACNA1I (123640335): voltage-dependent T-type calcium channel subunit alpha-1I [K04856]
  ATF4 (123640339): cyclic AMP-dependent transcription factor ATF-4 [K04374]
  TAB1 (123640344): TGF-beta-activated kinase 1 and MAP3K7-binding protein 1 [K04403]
  CACNB3 (123640441): voltage-dependent L-type calcium channel subunit beta-3 isoform X1 [K04864]
  CACNG2 (123640483): voltage-dependent calcium channel gamma-2 subunit [K04867]
  CACNA2D4 (123640621): voltage-dependent calcium channel subunit alpha-2/delta-4 [K04861]
  NTF3 (123640712): neurotrophin-3 [K04356]
  FGF6 (123640719): fibroblast growth factor 6 [K04358]
  MAPK8IP2 (123640742): C-Jun-amino-terminal kinase-interacting protein 2 isoform X1 [K04435]
  MAPK12 (123640770): mitogen-activated protein kinase 12 [K04441; EC 2.7.11.24]
  MAPK11 (123640771): mitogen-activated protein kinase 11 isoform X1 [K04441; EC 2.7.11.24]
  ARRB1 (123641024): beta-arrestin-1 isoform X1 [K04439]
  HSPA8 (123641226): heat shock cognate 71 kDa protein [K03283]
  RELA (123641353): transcription factor p65 isoform X1 [K04735]
  MAP3K11 (123641357): LOW QUALITY PROTEIN: mitogen-activated protein kinase kinase kinase 11 [K04419; EC 2.7.11.25]
  MAP4K2 (123641408): mitogen-activated protein kinase kinase kinase kinase 2 isoform X1 [K04414; EC 2.7.11.1]
  RASGRP2 (123641412): RAS guanyl-releasing protein 2 isoform X1 [K12361]
  RPS6KA4 (123641419): ribosomal protein S6 kinase alpha-4 [K16510; EC 2.7.11.1]
  VEGFB (123641432): vascular endothelial growth factor B isoform X1 [K16858]
  PTPN5 (123641667): tyrosine-protein phosphatase non-receptor type 5 isoform X1 [K18018; EC 3.1.3.48]
  PDGFD (123641878): platelet-derived growth factor D [K05450]
  FGF4 (123641892): fibroblast growth factor 4 [K04358]
  FGF3 (123642170): fibroblast growth factor 3 [K04358]
  FGF19 (123642172): fibroblast growth factor 19 [K22603]
  PAK1 (123642301): serine/threonine-protein kinase PAK 1 [K04409; EC 2.7.11.1]
  RRAS2 (123642472): ras-related protein R-Ras2 [K07830]
  BDNF (123642542): LOW QUALITY PROTEIN: brain-derived neurotrophic factor [K04355]
  TRAF6 (123642600): TNF receptor-associated factor 6 [K03175; EC 2.3.2.27]
  MAPK8IP1 (123642639): C-Jun-amino-terminal kinase-interacting protein 1 [K04434]
  IGF2 (123642914): insulin-like growth factor II isoform X1 [K13769]
  INS (123642915): insulin [K04526]
  HRAS (123642937): GTPase HRas isoform X1 [K02833]
  DUSP8 (123642970): dual specificity protein phosphatase 8 [K04459; EC 3.1.3.16, 3.1.3.48]
  MAP3K2 (123643354): mitogen-activated protein kinase kinase kinase 2 isoform X1 [K04420; EC 2.7.11.25]
  ATF2 (123643408): cyclic AMP-dependent transcription factor ATF-2 isoform X1 [K04450]
  CACNB4 (123643468): voltage-dependent L-type calcium channel subunit beta-4 isoform X1 [K04865]
  ERBB4 (123643488): receptor tyrosine-protein kinase erbB-4 isoform X1 [K05085; EC 2.7.10.1]
  AKT1 (123643797): RAC-alpha serine/threonine-protein kinase [K04456; EC 2.7.11.1]
  MAP3K20 (123644058): mitogen-activated protein kinase kinase kinase 20 isoform X1 [K04424; EC 2.7.11.25]
  STK3 (123644561): serine/threonine-protein kinase 3 isoform X1 [K04412]
  MYC (123644625): myc proto-oncogene protein [K04377]
  ANGPT1 (123644674): angiopoietin-1 isoform X1 [K05465]
  RASGRF1 (123644768): ras-specific guanine nucleotide-releasing factor 1 isoform X1 [K04349]
  IGF1R (123645036): insulin-like growth factor 1 receptor isoform X1 [K05087; EC 2.7.10.1]
  RPS6KA5 (123645483): ribosomal protein S6 kinase alpha-5 isoform X1 [K04445; EC 2.7.11.1]
  TRAF2 (123645603): TNF receptor-associated factor 2 isoform X1 [K03173; EC 2.3.2.27]
  PPP3R2 (123645740): calcineurin subunit B type 2 [K06268]
  TGFBR1 (123645745): TGF-beta receptor type-1 isoform X1 [K04674; EC 2.7.11.30]
  NTRK2 (123645777): BDNF/NT-3 growth factors receptor isoform X1 [K04360; EC 2.7.10.1]
  TEK (123645784): angiopoietin-1 receptor [K05121; EC 2.7.10.1]
  GADD45G (123645865): growth arrest and DNA damage-inducible protein GADD45 gamma [K04402]
  CACNA1B (123646347): voltage-dependent N-type calcium channel subunit alpha-1B isoform X1 [K04849]
  TGFB3 (123646462): transforming growth factor beta-3 proprotein isoform X1 [K13377]
  FOS (123646534): proto-oncogene c-Fos [K04379]
  PGF (123646604): placenta growth factor isoform X1 [K16859]
  MET (123646854): hepatocyte growth factor receptor isoform X1 [K05099; EC 2.7.10.1]
  CACNA2D1 (123647164): voltage-dependent calcium channel subunit alpha-2/delta-1 isoform X1 [K04858]
  123647169: LOW QUALITY PROTEIN: heat shock cognate 71 kDa protein-like [K03283]
  HGF (123647201): hepatocyte growth factor isoform X1 [K05460]
  MAP3K9 (123647333): mitogen-activated protein kinase kinase kinase 9 isoform X1 [K04417; EC 2.7.11.25]
  EGFR (123647442): epidermal growth factor receptor isoform X1 [K04361; EC 2.7.10.1]
  BRAF (123647642): serine/threonine-protein kinase B-raf isoform X1 [K04365; EC 2.7.11.1]
  MAX (123647856): protein max isoform X1 [K04453]
  MAP3K1 (123647994): mitogen-activated protein kinase kinase kinase 1 isoform X1 [K04416; EC 2.7.11.25]
  EFNA5 (123648052): ephrin-A5 [K05462]
  GDNF (123648068): glial cell line-derived neurotrophic factor isoform X1 [K05452]
  RASGRF2 (123648162): ras-specific guanine nucleotide-releasing factor 2 [K12326]
  FGF10 (123648417): fibroblast growth factor 10 [K04358]
  PPM1A (123648436): protein phosphatase 1A [K04457; EC 3.1.3.16]
  RASA1 (123648443): ras GTPase-activating protein 1 isoform X1 [K04352]
  MEF2C (123648451): myocyte-specific enhancer factor 2C isoform X1 [K04454]
  123648561: heat shock cognate 71 kDa protein [K03283]
  FLT1 (123648918): vascular endothelial growth factor receptor 1 isoform X1 [K05096; EC 2.7.10.1]
  FLT3 (123648920): receptor-type tyrosine-protein kinase FLT3 [K05092; EC 2.7.10.1]
  FGF9 (123649197): fibroblast growth factor 9 [K04358]
  SOS2 (123649468): son of sevenless homolog 2 [K03099]
  RET (123649762): proto-oncogene tyrosine-protein kinase receptor Ret [K05126; EC 2.7.10.1]
  DUSP5 (123649926): dual specificity protein phosphatase 5 [K04459; EC 3.1.3.16, 3.1.3.48]
  FAS (123649928): tumor necrosis factor receptor superfamily member 6 isoform X1 [K04390]
  NFKB2 (123650084): nuclear factor NF-kappa-B p100 subunit isoform X1 [K04469]
  FGF8 (123650103): fibroblast growth factor 8 isoform X1 [K04358]
  CHUK (123650134): inhibitor of nuclear factor kappa-B kinase subunit alpha isoform X1 [K04467; EC 2.7.11.10]
  PPP3CB (123650296): serine/threonine-protein phosphatase 2B catalytic subunit beta isoform isoform X1 [K04348; EC 3.1.3.16]
  FGFR2 (123650464): LOW QUALITY PROTEIN: fibroblast growth factor receptor 2 [K05093; EC 2.7.10.1]
  MAPK8 (123650465): mitogen-activated protein kinase 8 isoform X1 [K04440; EC 2.7.11.24]
  MAP2K3 (123650554): dual specificity mitogen-activated protein kinase kinase 3 isoform X1 [K04432; EC 2.7.12.2]
  MAP2K6 (123650624): dual specificity mitogen-activated protein kinase kinase 6 [K04433; EC 2.7.12.2]
  CACNG5 (123650651): voltage-dependent calcium channel gamma-5 subunit [K04870]
  CACNG1 (123650652): voltage-dependent calcium channel gamma-1 subunit [K04866]
  RAC3 (123650723): ras-related C3 botulinum toxin substrate 3 isoform X1 [K07861]
  GRB2 (123650792): growth factor receptor-bound protein 2 [K04364]
  TP53 (123650900): cellular tumor antigen p53 [K04451]

Compounds on the reference map, across all species:
Calcium cation; Diacylglycerol; Lipopolysaccharide; 3',5'-Cyclic AMP; D-myo-Inositol 1,4,5-trisphosphate

Diseases:
  Short-rib thoracic dysplasia (H02157)

Related pathways:
  Phosphatidylinositol signaling system; Cell cycle; p53 signaling pathway; Apoptosis; Wnt signaling pathway; TNF signaling pathway
